Biotin biosynthesis in Thermomonas fusca

Class: Cofactor biosynthesis. Proteins placed by automatic annotation (unreviewed entries).

Sub-pathway: 7,8-diaminononanoate from 8-amino-7-oxononanoate (SAM route)
Step 1 of 1: adenosylmethionine--8-amino-7-oxononanoate transaminase (EC 2.6.1.62). Genes: bioA (E5S66_11170, A0A5R9PEA3)
  (8S)-8-amino-7-oxononanoate + S-adenosyl-L-methionine = S-adenosyl-4-methylsulfanyl-2-oxobutanoate + (7R,8S)-7,8-diammoniononanoate [RHEA:16861]

Sub-pathway: biotin from 7,8-diaminononanoate
Step 1 of 2: dethiobiotin synthase (EC 6.3.3.3). Genes: bioD (E5S66_12320, A0A5R9PBR5)
  (7R,8S)-7,8-diammoniononanoate + CO2 + ATP = (4R,5S)-dethiobiotin + ADP + phosphate + 3 H(+) [RHEA:15805]
Step 2 of 2: biotin synthase (EC 2.8.1.6). Genes: bioB (E5S66_01545, A0A5R9PJ08)
  (4R,5S)-dethiobiotin + (sulfur carrier)-SH + 2 reduced [2Fe-2S]-[ferredoxin] + 2 S-adenosyl-L-methionine = (sulfur carrier)-H + biotin + 2 5'-deoxyadenosine + 2 L-methionine + 2 oxidized [2Fe-2S]-[ferredoxin] [RHEA:22060]

Not placed at a step:
Member: malonyl-[acyl-carrier protein] O-methyltransferase (EC 2.1.1.197). Genes: bioC (E5S66_01565, A0A5R9PGV0)
  malonyl-[ACP] + S-adenosyl-L-methionine = malonyl-[ACP] methyl ester + S-adenosyl-L-homocysteine [RHEA:17105]
Member: 8-amino-7-oxononanoate synthase (EC 2.3.1.47). Genes: bioF (E5S66_01550, A0A5R9PGX5)
  6-carboxyhexanoyl-[ACP] + L-alanine + H(+) = (8S)-8-amino-7-oxononanoate + holo-[ACP] + CO2 [RHEA:42288]
Member: pimeloyl-[acyl-carrier protein] methyl ester esterase (EC 3.1.1.85). Genes: bioH (E5S66_01560, A0A5R9PJU6)
  6-carboxyhexanoyl-[ACP] methyl ester + H2O = 6-carboxyhexanoyl-[ACP] + methanol + H(+) [RHEA:42700]
